Nectin/Necl trans heterodimerization

Organism: Rattus norvegicus
Source: Reactome R-RNO-420597

Inferred computationally, by protein orthology, from the curated human pathway; names of forms and residue numbers follow that pathway's proteins.

Parent pathway: Adherens junctions interactions

PMID: 17942295, 18648374

Steps (the source gives no order):

Reaction 1: Necl-2:Nectin 3 trans heterodimer interaction
Inputs: CADM1 [plasma membrane] + A0A8I5ZU75 [plasma membrane]
Outputs: Nectin-3:Necl-2 trans heterodimer [cell junction]
Where:
  Nectin-3:Necl-2 trans heterodimer = complex of CADM1, A0A8I5ZU75
PMID: 12759359

Reaction 2: PVR:PVRL3 trans heterodimer interaction
Inputs: A0A8I5ZU75 [plasma membrane] + Q5U334 [plasma membrane]
Outputs: PRV:PVRL3 trans heterodimer [cell junction]
Where:
  PRV:PVRL3 trans heterodimer = complex of A0A8I5ZU75, Q5U334
PMID: 12759359

Reaction 3: Nectin-1:Nectin-4 trans heterodimer formation
Inputs: Nectin-4 cis homodimer [plasma membrane] + Nectin-1 cis homodimer [plasma membrane]
Outputs: Nectin-1:Nectin-4 trans heterodimer [cell junction]
Where:
  Nectin-4 cis homodimer = complex of 2 Nectin4
  Nectin-1 cis homodimer = complex of 2 Nectin1
  Nectin-1:Nectin-4 trans heterodimer = complex of Nectin-4 cis homodimer, Nectin-1 cis homodimer
PMID: 11544254

Reaction 4: Necl-1:Necl-2 trans heterodimer interaction
Inputs: CADM1 [plasma membrane] + CADM3 [plasma membrane]
Outputs: Necl-1:Necl-2 trans heterodimer [cell junction]
Where:
  Necl-1:Necl-2 trans heterodimer = complex of CADM1, CADM3
PMID: 15741237

Reaction 5: Nectin-1:PVRL3 trans heterodimer formation
Inputs: PVRL3 dimer [plasma membrane] + Nectin-1 cis homodimer [plasma membrane]
Outputs: Nectin-1:PVRL3 trans heterodimer [cell junction]
Where:
  PVRL3 dimer = complex of 2 A0A8I5ZU75
  Nectin-1:PVRL3 trans heterodimer = complex of PVRL3 dimer, Nectin-1 cis homodimer
PMID: 11544254

Reaction 6: Nectin-2:Nectin 3 trans heterodimer interaction
Inputs: Nectin-2 cis homodimer [plasma membrane] + PVRL3 dimer [plasma membrane]
Outputs: Nectin-2:PVRL3 transheterodimer [cell junction]
Where:
  Nectin-2 cis homodimer = complex of 2 Nectin2
  Nectin-2:PVRL3 transheterodimer = complex of Nectin-2 cis homodimer, PVRL3 dimer
PMID: 11544254

Reaction 7: Necl-1:Nectin 3 trans heterodimer interaction
Inputs: A0A8I5ZU75 [plasma membrane] + CADM3 [plasma membrane]
Outputs: Necl-1:Nectin-3 trans heterodimer [cell junction]
Where:
  Necl-1:Nectin-3 trans heterodimer = complex of A0A8I5ZU75, CADM3
PMID: 15741237, 11544254

Reaction 8: Necl-1:Nectin-1 trans heterodimer interaction
Inputs: Nectin1 [plasma membrane] + CADM3 [plasma membrane]
Outputs: Necl-1:Nectin-1 trans heterodimer [cell junction]
Where:
  Necl-1:Nectin-1 trans heterodimer = complex of Nectin1, CADM3
PMID: 15741237, 11544254

Members (7): A0A8I5ZU75, Cadm1, Cadm3, Nectin1, Nectin2, Nectin4, Q5U334